Pathway: Benzoate degradation - Pseudomonas veronii
KEGG pathway pvr00362
Organism: Pseudomonas veronii (Prokaryotes > Bacteria > other Gammaproteobacteria > Pseudomonas)
Derived from the reference map by orthology, which does not show that the pathway is active here.
Class: Metabolism > Xenobiotics biodegradation and metabolism

Catechol ortho-cleavage, catechol => 3-oxoadipate (module M00568, complete in this genome)
Step 1: Catechol => cis,cis-Muconate. Catechol + Oxygen <=> cis,cis-Muconate (R00817, EC 1.13.11.1). Catalysed by catechol 1,2-dioxygenase: PverR02_26455.
Step 2: cis,cis-Muconate <=> (S)-5-Oxo-2,5-dihydrofuran-2-acetate (R06989, EC 5.5.1.1). Catalysed by muconate cycloisomerase: PverR02_26465.
Step 3: (S)-5-Oxo-2,5-dihydrofuran-2-acetate <=> 2-Oxo-2,3-dihydrofuran-5-acetate (R06990, EC 5.3.3.4). Catalysed by muconolactone D-isomerase: PverR02_26460.
Step 4: 2-Oxo-2,3-dihydrofuran-5-acetate => 3-Oxoadipate. 2-Oxo-2,3-dihydrofuran-5-acetate + H2O <=> 3-Oxoadipate (R02991, EC 3.1.1.24). Catalysed by 3-oxoadipate enol-lactonase: PverR02_07040, PverR02_23085.

Benzene degradation, benzene => catechol (module M00548, complete in this genome)
Step 1: Benzene => Phenol. Benzene + Oxygen + NADH + H+ <=> Phenol + NAD+ + H2O (R10042, EC 1.14.13.244). Catalysed by phenol/toluene 2-monooxygenase (NADH) P3/A3: PverR02_14670; phenol/toluene 2-monooxygenase (NADH) P1/A1: PverR02_14660; phenol/toluene 2-monooxygenase (NADH) P2/A2: PverR02_14665; phenol/toluene 2-monooxygenase (NADH) P4/A4: PverR02_14675; phenol/toluene 2-monooxygenase (NADH) P5/A5: PverR02_14680; phenol/toluene 2-monooxygenase (NADH) P0/A0: PverR02_14655.
Step 2: Phenol => Catechol. Phenol + Oxygen + NADH + H+ <=> Catechol + NAD+ + H2O (R10043, EC 1.14.13.244). Catalysed by phenol/toluene 2-monooxygenase (NADH) P3/A3: PverR02_14670; phenol/toluene 2-monooxygenase (NADH) P1/A1: PverR02_14660; phenol/toluene 2-monooxygenase (NADH) P2/A2: PverR02_14665; phenol/toluene 2-monooxygenase (NADH) P4/A4: PverR02_14675; phenol/toluene 2-monooxygenase (NADH) P5/A5: PverR02_14680; phenol/toluene 2-monooxygenase (NADH) P0/A0: PverR02_14655.

Further reactions
* Cyclohexane-1-carboxylate => trans-4-Hydroxycyclohexanecarboxylate. Cyclohexane-1-carboxylate + 2 Reduced ferredoxin + Oxygen + 2 H+ <=> trans-4-Hydroxycyclohexanecarboxylate + 2 Oxidized ferredoxin + H2O (R13327, EC 1.14.15.40). Catalysed by ferredoxin, 2Fe-2S: PverR02_25640.
* Catechol => 2-Hydroxymuconate semialdehyde. Catechol + Oxygen <=> 2-Hydroxymuconate semialdehyde (R00816, EC 1.13.11.2). Catalysed by catechol 2,3-dioxygenase: PverR02_14650; catechol 2,3-dioxygenase: PverR02_10440.
* 2-Hydroxy-2,4-pentadienoate => 4-Hydroxy-2-oxopentanoate. 2-Hydroxy-2,4-pentadienoate + H2O <=> 4-Hydroxy-2-oxopentanoate (R02601, EC 4.2.1.80). Catalysed by 2-keto-4-pentenoate hydratase: PverR02_12300, PverR02_14375, PverR02_10455; 2-oxopent-4-enoate/cis-2-oxohex-4-enoate hydratase: PverR02_11595, PverR02_14690.
* 4-Hydroxy-2-oxopentanoate => Acetaldehyde + Pyruvate. Acetaldehyde + Pyruvate <=> 4-Hydroxy-2-oxopentanoate (R00750, EC 4.1.3.39). Catalysed by 4-hydroxy 2-oxovalerate aldolase: PverR02_12290, PverR02_14390; 4-hydroxy-2-oxovalerate/4-hydroxy-2-oxohexanoate aldolase: PverR02_11585, PverR02_14710.
* Acetaldehyde <=> Acetyl-CoA. Acetaldehyde + CoA + NAD+ <=> Acetyl-CoA + NADH + H+ (R00228, EC 1.2.1.10). Catalysed by acetaldehyde dehydrogenase: PverR02_12295, PverR02_14385; acetaldehyde/propanal dehydrogenase: PverR02_11590, PverR02_14705.
* 2-Hydroxymuconate semialdehyde => 2-Hydroxymuconate. 2-Hydroxymuconate semialdehyde + NAD+ + H2O <=> 2-Hydroxymuconate + NADH + H+ (R02762, EC 1.2.1.85). Catalysed by aminomuconate-semialdehyde/2-hydroxymuconate-6-semialdehyde dehydrogenase: PverR02_14685.
* 2-Hydroxymuconate <=> gamma-Oxalocrotonate (R03966, EC 5.3.2.6). Catalysed by 4-oxalocrotonate tautomerase: PverR02_14700, PverR02_27140.
* gamma-Oxalocrotonate => 2-Hydroxy-2,4-pentadienoate. gamma-Oxalocrotonate <=> 2-Hydroxy-2,4-pentadienoate + CO2 (R02602, EC 4.1.1.77). Catalysed by 2-oxo-3-hexenedioate decarboxylase: PverR02_14695.
* 3-Oxoadipyl-CoA => Succinyl-CoA + Acetyl-CoA. Succinyl-CoA + Acetyl-CoA <=> CoA + 3-Oxoadipyl-CoA (R00829, EC 2.3.1.16, 2.3.1.174). Catalysed by acetyl-CoA acyltransferase: PverR02_21990, fadA (PverR02_07920); 3-oxoadipyl-CoA thiolase: PverR02_07015.
* 3,4-Dihydroxybenzoate => 3-Carboxy-cis,cis-muconate. 3,4-Dihydroxybenzoate + Oxygen <=> 3-Carboxy-cis,cis-muconate (R01631, EC 1.13.11.3). Catalysed by protocatechuate 3,4-dioxygenase, alpha subunit: PverR02_07025, PverR02_09720; protocatechuate 3,4-dioxygenase, beta subunit: PverR02_07020, PverR02_09715.
* 3-Carboxy-cis,cis-muconate => 2-Carboxy-2,5-dihydro-5-oxofuran-2-acetate. 2-Carboxy-2,5-dihydro-5-oxofuran-2-acetate <=> 3-Carboxy-cis,cis-muconate (R03307, EC 5.5.1.2). Catalysed by 3-carboxy-cis,cis-muconate cycloisomerase: PverR02_07035.
* 2-Carboxy-2,5-dihydro-5-oxofuran-2-acetate <=> 2-Oxo-2,3-dihydrofuran-5-acetate. 2-Carboxy-2,5-dihydro-5-oxofuran-2-acetate <=> 2-Oxo-2,3-dihydrofuran-5-acetate + CO2 (R03470, EC 4.1.1.44). Catalysed by 4-carboxymuconolactone decarboxylase: PverR02_04600, PverR02_24285, PverR02_07045, PverR02_11500, PverR02_12615.
* 3,4-Dihydroxybenzoate => 4-Carboxy-2-hydroxymuconate semialdehyde. 3,4-Dihydroxybenzoate + Oxygen <=> 4-Carboxy-2-hydroxymuconate semialdehyde (R01632, EC 1.13.11.8). Catalysed by protocatechuate 4,5-dioxygenase, beta chain: PverR02_14345.
* 4-Hydroxybenzoate <=> 3,4-Dihydroxybenzoate. 4-Hydroxybenzoate + Oxygen + NADPH + H+ <=> 3,4-Dihydroxybenzoate + NADP+ + H2O (R01298, EC 1.14.13.2). Catalysed by p-hydroxybenzoate 3-monooxygenase: PverR02_07730.
* 4-Hydroxybenzoyl-CoA => 4-Hydroxybenzoate. 4-Hydroxybenzoyl-CoA + H2O <=> 4-Hydroxybenzoate + CoA (R01301, EC 3.1.2.23). Catalysed by 4-hydroxybenzoyl-CoA thioesterase: PverR02_24895.
* 3-Hydroxypimeloyl-CoA => 3-Oxopimeloyl-CoA. 3-Hydroxypimeloyl-CoA + NAD+ <=> 3-Oxopimeloyl-CoA + NADH + H+ (R05305, EC 1.1.1.35). Catalysed by 3-hydroxyacyl-CoA dehydrogenase / enoyl-CoA hydratase / 3-hydroxybutyryl-CoA epimerase: PverR02_23685; 3-hydroxyacyl-CoA dehydrogenase / enoyl-CoA hydratase / 3-hydroxybutyryl-CoA epimerase / enoyl-CoA isomerase: PverR02_07915.
* 3-Oxopimeloyl-CoA => Glutaryl-CoA. 3-Oxopimeloyl-CoA + CoA <=> Glutaryl-CoA + Acetyl-CoA (R05586, EC 2.3.1.16). Catalysed by acetyl-CoA acyltransferase: PverR02_21990, fadA.
* Glutaryl-CoA => Crotonoyl-CoA. Glutaryl-CoA + Electron-transferring flavoprotein <=> Crotonoyl-CoA + Reduced electron-transferring flavoprotein + CO2 (R02488, EC 1.3.8.6). Catalysed by glutaryl-CoA dehydrogenase: PverR02_00610.
* Crotonoyl-CoA => (S)-3-Hydroxybutanoyl-CoA. (S)-3-Hydroxybutanoyl-CoA <=> Crotonoyl-CoA + H2O (R03026, EC 4.2.1.17). Catalysed by enoyl-CoA hydratase: PverR02_16025; 3-hydroxyacyl-CoA dehydrogenase / enoyl-CoA hydratase / 3-hydroxybutyryl-CoA epimerase: PverR02_23685; 3-hydroxyacyl-CoA dehydrogenase / enoyl-CoA hydratase / 3-hydroxybutyryl-CoA epimerase / enoyl-CoA isomerase: PverR02_07915.
* (S)-3-Hydroxybutanoyl-CoA => Acetoacetyl-CoA. (S)-3-Hydroxybutanoyl-CoA + NADP+ <=> Acetoacetyl-CoA + NADPH + H+ (R01976, EC 1.1.1.157). Catalysed by 3-hydroxybutyryl-CoA dehydrogenase: PverR02_09510.
* Acetoacetyl-CoA => Acetyl-CoA. 2 Acetyl-CoA <=> CoA + Acetoacetyl-CoA (R00238, EC 2.3.1.16, 2.3.1.9). Catalysed by acetyl-CoA C-acetyltransferase: PverR02_16035, PverR02_23690, PverR02_03205, PverR02_17435, PverR02_10825, PverR02_12210; acetyl-CoA acyltransferase: PverR02_21990, fadA.
* 3-Sulfocatechol => 2-Hydroxymuconate. 3-Sulfocatechol + Oxygen + H2O <=> 2-Hydroxymuconate + Sulfite (R07795, EC 1.13.11.2). Catalysed by catechol 2,3-dioxygenase: PverR02_14650; catechol 2,3-dioxygenase: PverR02_10440.

Compounds on the reference map, across all species
Pyruvate; Acetyl-CoA; Oxaloacetate; Acetaldehyde; Catechol; Succinyl-CoA; Phenol; 4-Hydroxybenzoate; Benzoate; 2,3-Dihydroxybenzoate; 3,4-Dihydroxybenzoate; Acetoacetyl-CoA; Benzoyl-CoA; Glutaryl-CoA; Hydroquinone; 3-Hydroxybenzoate; 2-Hydroxy-2,4-pentadienoate; 2,5-Dihydroxybenzoate; 2-Hydroxymuconate semialdehyde; 3-Oxoadipate; Crotonoyl-CoA; Pimeloyl-CoA; (S)-3-Hydroxybutanoyl-CoA; 3-Carboxy-cis,cis-muconate; 2-Carboxy-2,5-dihydro-5-oxofuran-2-acetate; Benzene; Resorcinol; 2-Maleylacetate; 3-Oxoadipyl-CoA; Glutaconyl-1-CoA; cis,cis-Muconate; 2-Hydroxymuconate; 4-Methoxybenzoate; Benzene-1,2,4-triol; 4-Hydroxybenzoyl-CoA; gamma-Oxalocrotonate; 2-Oxo-2,3-dihydrofuran-5-acetate; 4-Hydroxy-2-oxopentanoate; 2-Pyrone-4,6-dicarboxylate; 3-Hydroxy-cis,cis-muconate; 4-Oxocyclohexanecarboxylate; cis-1,2-Dihydrobenzene-1,2-diol; 4-Carboxy-4-hydroxy-2-oxoadipate; (1E,3E)-4-Hydroxybuta-1,3-diene-1,2,4-tricarboxylate; trans-4-Hydroxycyclohexanecarboxylate; (1E)-4-Oxobut-1-ene-1,2,4-tricarboxylate; 3-Carboxy-2-hydroxymuconate semialdehyde; 4-Carboxy-2-hydroxymuconate semialdehyde; 3-Carboxy-2,5-dihydro-5-oxofuran-2-acetate; 2-Hydroxy-2-hydropyrone-4,6-dicarboxylate; Parapyruvate; 4-Methylene-2-oxoglutarate; (1R,6S)-1,6-Dihydroxycyclohexa-2,4-diene-1-carboxylate; Cyclohexa-1,5-diene-1-carbonyl-CoA; 2-Aminobenzenesulfonate; 3-Sulfocatechol; 3-Hydroxypimeloyl-CoA; 3-Oxopimeloyl-CoA; 6-Carboxyhex-2-enoyl-CoA; 6-Hydroxycyclohex-1-ene-1-carbonyl-CoA; Cyclohexa-2,5-diene-1-carbonyl-CoA; Cyclohexa-1,4-diene-1-carbonyl-CoA; Cyclohex-1-ene-1-carbonyl-CoA; 2-Hydroxycyclohexane-1-carbonyl-CoA; 2-Oxocyclohexane-1-carbonyl-CoA; 6-Oxocyclohex-1-ene-1-carbonyl-CoA; Cyclohexane-1-carboxylate; Cyclohexane-1-carbonyl-CoA; 5-Carboxy-2-pentenoyl-CoA; (S)-5-Oxo-2,5-dihydrofuran-2-acetate; 3,4-Didehydroadipyl-CoA; 3,4-Didehydroadipyl-CoA semialdehyde; 2,3-Epoxy-2,3-dihydrobenzoyl-CoA; 2,6-Dihydroxybenzoate; cis-4-Hydroxycyclohexane-1-carboxylate; 4-Oxocyclohex-2-ene-1-carboxylate; 4-Oxocyclohex-2,5-dienecarboxylate

Modules complete in this genome
* Benzene degradation, benzene => catechol (M00548)
* Catechol ortho-cleavage, catechol => 3-oxoadipate (M00568)
* Catechol meta-cleavage, catechol => acetyl-CoA / 4-methylcatechol => propanoyl-CoA (M00569)

Related pathways
* Glycolysis / Gluconeogenesis; Citrate cycle (TCA cycle); Tyrosine metabolism; Phenylalanine metabolism; Chlorocyclohexane and chlorobenzene degradation; Aminobenzoate degradation; Folate biosynthesis
